Purine nucleotide biosynthesis in Rodentibacter heidelbergensis

Class: Purine metabolism. Proteins placed by automatic annotation (unreviewed entries).

Other members. Genes: purR (BKK48_00095, A0A1V3ICC7)
